A KEGG organism pathway
Organism: Thamnophis sirtalis (common garter snake) (Eukaryotes > Animals > Reptiles > Squamata)
Projected from a reference pathway through KEGG orthologs, so not all of it need apply to this organism.
Only part of this genome's gene assignments is listed here.

Interactions and regulation (reference wiring, genes placed by orthology):
  The complex of IGF1R/106555187 [IGF1R] + INS activates IRS1 group (IRS1, IRS4, IRS2, 106556223 [IRS1]).
  The complex of IGF1R/106555187 [IGF1R] + INS indirectly activates HRAS group (HRAS, KRAS, NRAS, MRAS, RRAS, RRAS2, 106538715 [KRAS]).
  IRS1 group activates PIK3CA group (PIK3CA, PIK3CB, PIK3R1, PIK3R3, PIK3R2).
  PIK3CA group activates Phosphatidylinositol-3,4,5-trisphosphate by phosphorylation.
  Phosphatidylinositol-3,4,5-trisphosphate activates PDPK1.
  PDPK1 activates AKT1/AKT2/AKT3 by phosphorylation.
  AKT1/AKT2/AKT3 inhibits the complex of TSC2 + TSC1 by phosphorylation.
  The complex of TSC2 + TSC1 inhibits RHEB.
  RHEB activates the complex of RPTOR + DEPTOR + MTOR + AKT1S1/106556088 [AKT1S1] + MLST8.
  The complex of RPTOR + DEPTOR + MTOR + AKT1S1/106556088 [AKT1S1] + MLST8 activates IGBP1 and RPS6KB2/RPS6KB1.
  The complex of RPTOR + DEPTOR + MTOR + AKT1S1/106556088 [AKT1S1] + MLST8 inhibits ATG13 by phosphorylation.
  RPS6KB2/RPS6KB1 indirectly inhibits IRS1 group.
  IGBP1 activates PPP2CA/PPP2CB.
  ATG13 activates ATG9A/106544792 [ATG9] and ATG14.
  ATG13 binds RB1CC1 and ATG101.
  RB1CC1 activates ATG16L1/ATG16L2.
  ATG14 activates NRBF2.
  ATG14 binds BECN1.
  BECN1 activates NRBF2 and PIK3C3/PIK3CD.
  NRBF2 activates PIK3C3/PIK3CD.
  PIK3C3/PIK3CD activates 1-Phosphatidyl-D-myo-inositol by phosphorylation.
  HRAS group indirectly activates PDPK1.
  HRAS group activates RAF1.
  RAF1 activates MAP2K1/MAP2K2 by phosphorylation.
  MAP2K1/MAP2K2 activates MAPK3/MAPK1 by phosphorylation.
  MAPK3/MAPK1 activates the complex of TSC2 + TSC1 by phosphorylation.
  PTEN inhibits Phosphatidylinositol-3,4,5-trisphosphate by dephosphorylation.
  DEPTOR inhibits MTOR.
  The complex of TBK1 + TANK activates SMCR8 by phosphorylation.
  The complex of C9orf72 + WDR41 + SMCR8 activates RAB8A/RAB39B/106537586 [RAB39B].
  RAB8A/RAB39B/106537586 [RAB39B] binds GDP.
  RAB8A/RAB39B/106537586 [RAB39B] binds GTP.
  RAB8A/RAB39B/106537586 [RAB39B] activates SQSTM1.
  RAB1A activates C9orf72.
  C9orf72 binds ATG13 and RB1CC1.
  HIF1A indirectly activates BNIP3.
  BNIP3 inhibits RHEB and the complex of BCL2 + BCL2L1.
  The complex of BCL2 + BCL2L1 inhibits BECN1.
  The complex of 106549879 [RRAGA_B] + RRAGD activates the complex of RPTOR + DEPTOR + MTOR + AKT1S1/106556088 [AKT1S1] + MLST8.
  MLST8 binds MTOR.
  ATG2B/ATG2A binds WIPI1 group (WIPI1, WIPI2, WDR45, WDR45B).
  WIPI1 group activates ATG16L1/ATG16L2.
  STK11 activates PRKAA1/PRKAA2 by phosphorylation.
  PRKAA1/PRKAA2 activates the complex of TSC2 + TSC1 by phosphorylation.
  PRKAA1/PRKAA2 inhibits RPTOR by phosphorylation.
  RPTOR binds MTOR.
  CAMKK2 activates PRKAA1/PRKAA2 by phosphorylation.
  MAP3K7 activates PRKAA1/PRKAA2 by phosphorylation.
  PRKACA/PRKACB inhibits PRKAA1/PRKAA2, ATG13 and GABARAPL2 group (GABARAPL2, GABARAP, MAP1LC3A, MAP1LC3C, MAP1LC3B, 106553436 [MAP1LC], 106553437 [MAP1LC], 106555687 [MAP1LC]) by phosphorylation.
  PRKACA/PRKACB activates AKT1S1/106556088 [AKT1S1] by phosphorylation.
  AKT1S1/106556088 [AKT1S1] inhibits MTOR and RPTOR.
  AMBRA1 activates BECN1 by phosphorylation.
  AMBRA1 activates TRAF6.
  TP53INP2 activates GABARAPL2 group.
  STX17 activates ATG14.
  SUPT20H activates ATG9A/106544792 [ATG9].
  SH3GLB1 activates UVRAG and ATG9A/106544792 [ATG9].
  UVRAG indirectly inhibits ATG14.
  UVRAG activates RUBCN and BECN1.
  RUBCN indirectly inhibits PIK3C3/PIK3CD.
  ERN1/ERN2 indirectly activates MAPK8/MAPK10/MAPK9.
  MAPK8/MAPK10/MAPK9 inhibits the complex of BCL2 + BCL2L1 by phosphorylation.
  EIF2AK3 phosphorylates EIF2S1.
  EIF2AK4/106552312 [EIF2AK4] phosphorylates EIF2S1.
  DAPK2 group (DAPK2, DAPK3, DAPK1, 106541537 [DAPK], 106542864 [DAPK]) activates BECN1 by phosphorylation.
  BAD inhibits the complex of BCL2 + BCL2L1.
  HMGB1 activates BECN1.
  PIK3R4 activates PIK3C3/PIK3CD.
  MTMR3/MTMR4 inhibits 1-Phosphatidyl-1D-myo-inositol 3-phosphate by dephosphorylation.
  1-Phosphatidyl-1D-myo-inositol 3-phosphate activates WIPI1 group and ZFYVE1.
  MTMR14 inhibits 1-Phosphatidyl-1D-myo-inositol 3-phosphate by dephosphorylation.
  ATG7 activates ATG12 and GABARAPL2 group.
  ATG12 binds ATG5.
  ATG10 activates ATG12.
  ATG16L1/ATG16L2 binds the complex of ATG5 + ATG12.
  RAB33B activates ATG16L1/ATG16L2.
  The complex of ATG12 + ATG5 + ATG16L1/ATG16L2 activates ATG3.
  The complex of ATG12 + ATG5 + ATG16L1/ATG16L2 indirectly activates GABARAPL2 group.
  ATG3 activates GABARAPL2 group.
  ATG4D group (ATG4D, ATG4B, ATG4A, ATG4C) activates GABARAPL2 group.
  CFLAR inhibits ATG3.
  Phosphatidylethanolamine binds GABARAPL2 group.
  GABARAPL2 group binds SQSTM1 group (SQSTM1, NBR1, CALCOCO2, TAX1BP1, WDFY3).
  SQSTM1 group binds UBA52/RPS27A/UBC.
  STX17 binds SNAP29.
  SNAP29 binds VAMP8.
  YKT6 binds SNAP29.
  SNAP29 binds STX7.
  GABARAPL2 group binds EPG5, PLEKHM1, VPS11 group (VPS11, VPS16, VPS18, VPS33A, VPS39, VPS41), BIRC6 and GORASP1/GORASP2.
  EPG5 binds RAB9A/RAB7A/RAB7B.
  GORASP1/GORASP2 binds LAMP1.
  VPS11 group binds RAB9A/RAB7A/RAB7B.
  PLEKHM1 binds RAB9A/RAB7A/RAB7B.

Genes:
  PIK3C3 (106542713): phosphatidylinositol 3-kinase catalytic subunit type 3 [K00914; EC 2.7.1.137]
  PIK3CD (106554370): phosphatidylinositol 3-kinase [K00914; EC 2.7.1.137]
  PIK3CA (106541175): phosphatidylinositol 4,5-bisphosphate 3-kinase catalytic subunit alpha isoform [K00922; EC 2.7.1.153]
  PIK3CB (106545691): phosphatidylinositol 4,5-bisphosphate 3-kinase catalytic subunit beta isoform [K00922; EC 2.7.1.153]
  PTEN (106555545): phosphatidylinositol 3,4,5-trisphosphate 3-phosphatase and dual-specificity protein phosphatase PTEN [K01110; EC 3.1.3.16, 3.1.3.48, 3.1.3.67]
  106546573: cathepsin B-like [K01363; EC 3.4.22.1]
  CTSB (106546575): cathepsin B-like [K01363; EC 3.4.22.1]
  106547280: cathepsin L1-like [K01365; EC 3.4.22.15]
  CTSL (106550969): cathepsin L1 [K01365; EC 3.4.22.15]
  106546581: cathepsin D-like [K01379; EC 3.4.23.5]
  CTSD (106549898): cathepsin D [K01379; EC 3.4.23.5]
  BAD (106540304): bcl2-associated agonist of cell death [K02158]
  BCL2 (106551867): apoptosis regulator Bcl-2 [K02161]
  PIK3R1 (106538977): phosphatidylinositol 3-kinase regulatory subunit alpha isoform X1 [K02649]
  PIK3R3 (106543200): phosphatidylinositol 3-kinase regulatory subunit gamma [K02649]
  PIK3R2 (106552169): phosphoinositide-3-kinase regulatory subunit alpha/beta/delta [K02649]
  HRAS (106544570): GTPase HRas [K02833]
  UBA52 (106555329): ubiquitin-60S ribosomal protein L40 [K02927]
  RPS27A (106543248): ubiquitin-40S ribosomal protein S27a [K02977]
  TRAF6 (106556967): TNF receptor-associated factor 6 [K03175; EC 2.3.2.27]
  EIF2S1 (106544076): translation initiation factor 2 subunit 1 [K03237]
  PRKACA (106544707): cAMP-dependent protein kinase catalytic subunit alpha-like [K04345; EC 2.7.11.11]
  PRKACB (106555867): cAMP-dependent protein kinase catalytic subunit beta isoform X1 [K04345; EC 2.7.11.11]
  RAF1 (106541257): RAF proto-oncogene serine\/threonine-protein kinase-like [K04366; EC 2.7.11.1]
  RAF1 (106542299): RAF proto-oncogene serine/threonine-protein kinase [K04366; EC 2.7.11.1]
  MAP2K1 (106549118): dual specificity mitogen-activated protein kinase kinase 1 [K04368; EC 2.7.12.2]
  MAP2K2 (106555305): dual specificity mitogen-activated protein kinase kinase 2 [K04369; EC 2.7.12.2]
  MAPK3 (106539801): mitogen-activated protein kinase 1-like [K04371; EC 2.7.11.24]
  MAPK1 (106554657): mitogen-activated protein kinase 1 [K04371; EC 2.7.11.24]
  PPP2CA (106539522): serine/threonine-protein phosphatase 2A catalytic subunit alpha isoform [K04382; EC 3.1.3.16]
  PPP2CB (106539819): serine/threonine-protein phosphatase 2A catalytic subunit beta isoform [K04382; EC 3.1.3.16]
  MAP3K7 (106549515): mitogen-activated protein kinase kinase kinase 7 isoform X1 [K04427; EC 2.7.11.25]
  MAPK8 (106539258): mitogen-activated protein kinase 8 isoform X1 [K04440; EC 2.7.11.24]
  MAPK10 (106547350): mitogen-activated protein kinase 10 isoform X1 [K04440; EC 2.7.11.24]
  MAPK9 (106550161): mitogen-activated protein kinase 9 isoform X1 [K04440; EC 2.7.11.24]
  AKT1 (106541029): RAC-alpha serine\/threonine-protein kinase [K04456; EC 2.7.11.1]
  AKT2 (106541072): RAC-beta serine/threonine-protein kinase [K04456; EC 2.7.11.1]
  AKT3 (106541379): RAC-gamma serine/threonine-protein kinase [K04456; EC 2.7.11.1]
  INS (106547000): insulin [K04526]
  BCL2L1 (106546569): bcl-2-like protein 1 [K04570]
  RPS6KB2 (106538899): ribosomal protein S6 kinase beta-2 [K04688; EC 2.7.11.1]
  RPS6KB1 (106553908): ribosomal protein S6 kinase beta-1 [K04688; EC 2.7.11.1]
  CFLAR (106541631): CASP8 and FADD-like apoptosis regulator [K04724]
  IGF1R (106545511): insulin-like growth factor 1 receptor [K05087; EC 2.7.10.1]
  106555187: insulin-like growth factor 1 receptor [K05087; EC 2.7.10.1]
  TBK1 (106548060): serine/threonine-protein kinase TBK1 [K05410; EC 2.7.11.10]
  PDPK1 (106552820): 3-phosphoinositide-dependent protein kinase 1 isoform X1 [K06276; EC 2.7.11.1]
  LAMP1 (106543067): lysosome-associated membrane glycoprotein 1 [K06528]
  IRS4 (106548513): insulin receptor substrate 2 [K07187]
  IRS2 (106552209): insulin receptor substrate 2 [K07187]
  PRKAA1 (106540101): 5'-AMP-activated protein kinase catalytic subunit alpha-1 [K07198; EC 2.7.11.31]
  PRKAA2 (106554405): 5'-AMP-activated protein kinase catalytic subunit alpha-2 [K07198; EC 2.7.11.31]
  MTOR (106548093): serine/threonine-protein kinase mTOR isoform X1 [K07203; EC 2.7.11.1]
  RPTOR (106545772): regulatory associated protein of mTOR [K07204]
  TSC1 (106554224): tuberous sclerosis 1 [K07206]
  TSC2 (106549890): tuberous sclerosis 2 [K07207]
  RHEB (106556963): Ras homolog enriched in brain [K07208]
  STK11 (106543111): serine/threonine-protein kinase STK11 [K07298; EC 2.7.11.1]
  CAMKK2 (106554949): calcium\/calmodulin-dependent protein kinase kinase 2 [K07359; EC 2.7.11.17]
  106538715: GTPase KRas [K07827]
  KRAS (106556456): GTPase KRas [K07827]
  NRAS (106556469): GTPase NRas [K07828]
  RRAS (106548361): ras-related protein R-Ras [K07830]
  RRAS2 (106549375): ras-related protein R-Ras2 isoform X1 [K07830]
  MRAS (106539618): ras-related protein M-Ras [K07831]
  RAB1A (106547090): ras-related protein Rab-1A isoform X1 [K07874]
  RAB9A (106543644): ras-related protein Rab-9A [K07897; EC 3.6.5.2]
  RAB7A (106546754): ras-related protein Rab-7a [K07897; EC 3.6.5.2]
  RAB7B (106539373): Ras-related protein Rab-7B [K07898]
  RAB8A (106554669): ras-related protein Rab-8A [K07901]
  RAB33B (106556467): ras-related protein Rab-33B [K07920]
  106537586: Ras-related protein Rab-39B [K07925]
  RAB39B (106544805): Ras-related protein Rab-39B [K07925]
  MLST8 (106547543): target of rapamycin complex subunit LST8 [K08266]
  HIF1A (106551842): hypoxia-inducible factor 1-alpha [K08268]
  ATG13 (106552220): autophagy-related protein 13 [K08331]
  PIK3R4 (106540295): phosphoinositide 3-kinase regulatory subunit 4 [K08333; EC 2.7.11.1]
  BECN1 (106540293): LOW QUALITY PROTEIN: beclin-1 [K08334]
  ATG12 (106545002): ubiquitin-like protein ATG12 [K08336]
  ATG7 (106548533): ubiquitin-like modifier-activating enzyme ATG7 [K08337]
  ATG5 (106546857): autophagy protein 5 [K08339]
  GABARAPL2 (106539679): gamma-aminobutyric acid receptor-associated protein-like 2 [K08341]
  GABARAP (106542412): gamma-aminobutyric acid receptor-associated protein [K08341]
  ATG4D (106539651): cysteine protease ATG4D [K08342; EC 3.4.22.-]
  ATG4B (106544451): cysteine protease ATG4B [K08342; EC 3.4.22.-]
  ATG4A (106552189): cysteine protease ATG4A [K08342; EC 3.4.22.-]
  ATG4C (106556894): cysteine protease ATG4C [K08342; EC 3.4.22.-]
  ATG3 (106546534): ubiquitin-like-conjugating enzyme ATG3 isoform X1 [K08343]
  STX7 (106546491): syntaxin-7 [K08488]
  STX17 (106555045): syntaxin 17 [K08491]
  SNAP29 (106556154): synaptosomal-associated protein 29 [K08509]
  VAMP8 (106550216): vesicle-associated membrane protein 8 [K08512]
  YKT6 (106547699): synaptobrevin homolog YKT6 [K08516]
  UBC (106554486): ubiquitin B/C [K08770]
  106541537: death-associated protein kinase 2-like [K08803; EC 2.7.11.1]
  106542864: death-associated protein kinase 3-like [K08803; EC 2.7.11.1]
  DAPK2 (106542873): death-associated protein kinase 2 [K08803; EC 2.7.11.1]
  DAPK3 (106550619): death-associated protein kinase 3 [K08803; EC 2.7.11.1]
  DAPK1 (106550968): death-associated protein kinase 1 [K08803; EC 2.7.11.1]
  ERN1 (106551354): serine\/threonine-protein kinase\/endoribonuclease IRE1 isoform X1 [K08852; EC 2.7.11.1, 3.1.26.-]
  ERN2 (106553449): serine\/threonine-protein kinase\/endoribonuclease IRE2 isoform X1 [K08852; EC 2.7.11.1, 3.1.26.-]
  EIF2AK3 (106550345): eukaryotic translation initiation factor 2-alpha kinase 3 isoform X1 [K08860; EC 2.7.11.1]
  MAP1LC3A (106538620): microtubule-associated proteins 1A/1B light chain 3A [K10435]
  MAP1LC3C (106541518): microtubule-associated proteins 1A/1B light chain 3C [K10435]
  MAP1LC3B (106542233): microtubule-associated proteins 1A/1B light chain 3B [K10435]
  106553436: microtubule-associated proteins 1A/1B light chain 3C-like [K10435]
  106553437: microtubule-associated proteins 1A/1B light chain 3C-like [K10435]
  106555687: microtubule-associated proteins 1A/1B light chain 3C-like [K10435]
  BIRC6 (106543083): baculoviral IAP repeat-containing protein 6 isoform X1 [K10586; EC 2.3.2.23]
  HMGB1 (106550941): high mobility group protein B1 [K10802]
  SH3GLB1 (106548928): endophilin-B1 isoform X1 [K11248]
  TANK (106542037): TRAF family member-associated NF-kappa-B activator [K12650]
  SQSTM1 (106538650): sequestosome-1 isoform X1 [K14381]
  BNIP3 (106542085): BCL2/adenovirus E1B 19 kDa protein-interacting protein 3 [K15464]
  IRS1 (106542051): insulin receptor substrate 1 [K16172]
  106556223: insulin receptor substrate 1 [K16172]
  AKT1S1 (106549271): proline-rich AKT1 substrate 1 [K16184]
  106556088: proline-rich AKT1 substrate 1 [K16184]
  106549879: Ras-related GTP-binding protein A/B [K16185]
  RRAGD (106539111): Ras-related GTP-binding protein C/D [K16186]
  EIF2AK4 (106544753): eukaryotic translation initiation factor 2-alpha kinase 4 isoform X1 [K16196; EC 2.7.11.1]
  106552312: eukaryotic translation initiation factor 2-alpha kinase 4-like [K16196; EC 2.7.11.1]
  RB1CC1 (106555898): RB1-inducible coiled-coil protein 1 isoform X1 [K17589]
  ZFYVE1 (106556914): zinc finger FYVE domain-containing protein 1 [K17603]
  IGBP1 (106554095): immunoglobulin-binding protein 1 isoform X1 [K17606]
  ATG10 (106538768): ubiquitin-like-conjugating enzyme ATG10 [K17888]
  ATG14 (106547541): beclin 1-associated autophagy-related key regulator [K17889]
  ATG16L1 (106555287): autophagy-related protein 16-1 isoform X1 [K17890]
  ATG2B (106540466): autophagy-related protein 2 homolog B [K17906]
  ATG2A (106540552): autophagy-related protein 2 homolog A-like [K17906]
  106544792: autophagy-related protein 9B-like [K17907]
  ATG9A (106547377): autophagy-related protein 9A [K17907]
  WIPI1 (106547888): WD repeat domain phosphoinositide-interacting protein 1 [K17908]
  WIPI2 (106550794): WD repeat domain phosphoinositide-interacting protein 2-like [K17908]
  AMBRA1 (106552302): activating molecule in BECN1-regulated autophagy protein 1 isoform X1 [K17985]
  NBR1 (106542499): next to BRCA1 gene 1 protein isoform X1 [K17987]
  MTMR3 (106550435): myotubularin-related protein 3 isoform X1 [K18082; EC 3.1.3.48, 3.1.3.64, 3.1.3.95]
  MTMR4 (106554552): myotubularin-related protein 4 [K18082; EC 3.1.3.48, 3.1.3.64, 3.1.3.95]
  MTMR14 (106554353): myotubularin-related protein 14 [K18086; EC 3.1.3.64, 3.1.3.95]
  RUBCN (106542378): run domain Beclin-1 interacting and cysteine-rich containing protein [K19330]
  ATG101 (106556938): autophagy-related protein 101 isoform X1 [K19730]
  VPS11 (106540644): vacuolar protein sorting-associated protein 11 [K20179]
  VPS16 (106554565): vacuolar protein sorting-associated protein 16 [K20180]
  VPS18 (106544899): vacuolar protein sorting-associated protein 18 [K20181]
  VPS33A (106551342): vacuolar protein sorting-associated protein 33A [K20182]
  VPS39 (106547748): Vam6/Vps39-like protein vacuolar protein sorting-associated protein 39 [K20183]
  VPS41 (106538590): vacuolar protein sorting-associated protein 41 [K20184]
  VPS41 (106542945): vacuolar protein sorting-associated protein 41 [K20184]
  DEPTOR (106540297): DEP domain-containing mTOR-interacting protein [K20402]
  ATG16L2 (106544297): autophagy-related protein 16-2 [K20868]
  SUPT20H (106542152): transcription factor SPT20 homolog [K21245]
  NRBF2 (106543813): nuclear receptor-binding factor 2 [K21246]
  TP53INP2 (106538623): tumor protein p53-inducible nuclear protein 2 [K21247]
  UVRAG (106551573): UV radiation resistance-associated gene protein [K21249]
  TAX1BP1 (106538112): tax1-binding protein 1 isoform X1 [K21347]
  CALCOCO2 (106545453): calcium-binding and coiled-coil domain-containing protein 2 isoform X1 [K21348]
  WDFY3 (106548914): WD repeat and FYVE domain-containing protein 3 [K22262]
  WDR45 (106545444): WD repeat-containing protein 45 [K22991]
  WDR45B (106547814): WD repeat-containing protein 45 [K22991]
  PLEKHM1 (106555080): pleckstrin homology domain-containing family M member 1-like [K23282]
  C9orf72 (106539848): guanine nucleotide exchange protein C9orf72 [K23609]
  WDR41 (106539003): WD repeat-containing protein 41 [K23610]
  SMCR8 (106553106): guanine nucleotide exchange protein SMCR8 [K23611]
  EPG5 (106552099): ectopic P granules protein 5 [K23883]
  GORASP1 (106539750): Golgi reassembly-stacking protein [K26797]
  GORASP2 (106543026): Golgi reassembly-stacking protein [K26797]

Name of this pathway: Autophagy - animal - Thamnophis sirtalis (common garter snake)
KEGG pathway tsr04140
Class: Cellular Processes > Transport and catabolism
